Organism: Amycolatopsis suaedae. Proteins placed by automatic annotation (unreviewed entries).

Sub-pathway: D-glyceraldehyde 3-phosphate and glycerone phosphate from D-glucose
Step 2 of 4: glucose-6-phosphate isomerase (EC 5.3.1.9). Genes: pgi (EWH70_00910, A0A4Q7JDZ4)
  alpha-D-glucose 6-phosphate = beta-D-fructose 6-phosphate [RHEA:11816]
Step 3 of 4: diphosphate--fructose-6-phosphate 1-phosphotransferase (EC 2.7.1.90). Genes: pfp (EWH70_16015, A0A4Q7J8K6)
  beta-D-fructose 6-phosphate + diphosphate = beta-D-fructose 1,6-bisphosphate + phosphate + H(+) [RHEA:13613]
Step 4 of 4: fructose-bisphosphate aldolase (EC 4.1.2.13). Genes: fbaA (EWH70_04945, A0A4Q7JDI6)
  beta-D-fructose 1,6-bisphosphate = D-glyceraldehyde 3-phosphate + dihydroxyacetone phosphate [RHEA:14729]

Sub-pathway: D-glyceraldehyde 3-phosphate from glycerone phosphate
Step 1 of 1: triose-phosphate isomerase (EC 5.3.1.1). Genes: tpiA (EWH70_00860, A0A4Q7JDY4)
  D-glyceraldehyde 3-phosphate = dihydroxyacetone phosphate [RHEA:18585]

Sub-pathway: pyruvate from D-glyceraldehyde 3-phosphate
Step 2 of 5: phosphoglycerate kinase (EC 2.7.2.3). Genes: pgk (EWH70_00855, A0A4Q7JFQ1)
  (2R)-3-phosphoglycerate + ATP = (2R)-3-phospho-glyceroyl phosphate + ADP [RHEA:14801]
Step 3 of 5: phosphoglycerate mutase (2,3-diphosphoglycerate-dependent) (EC 5.4.2.11); phosphoglycerate mutase (2,3-diphosphoglycerate-independent) (EC 5.4.2.12). Genes: gpmA (EWH70_10080, A0A4Q7JD71)
  (2R)-2-phosphoglycerate = (2R)-3-phosphoglycerate [RHEA:15901]
Step 4 of 5: phosphopyruvate hydratase (EC 4.2.1.11). Genes: eno (EWH70_13785, A0A4V2EM16)
  (2R)-2-phosphoglycerate = phosphoenolpyruvate + H2O [RHEA:10164]
Step 5 of 5: pyruvate kinase (EC 2.7.1.40). Genes: pyk (EWH70_15995, A0A4Q7J890)
  pyruvate + ATP = phosphoenolpyruvate + ADP + H(+) [RHEA:18157]

Pathway: glycolysis (carbohydrate degradation) in Amycolatopsis suaedae.
